One subsystem of AGORA2 Culturomica massiliensis DSM 103121, a genome-scale metabolic model of Culturomica massiliensis DSM 103121, version 2.01: 9 reactions and 15 genes.

- CO2 + Reduced ferredoxin + Succinyl-CoA <-> 2-Oxoglutarate + CoA + Oxidized ferredoxin + H+ in the cytosol. 2-oxoglutarate synthase (rev) (EC 1.2.7.3), encoded by BN8908_RS12200 or (BN8908_RS15840 or BN8908_RS12205) or (BN8908_RS15845 or BN8908_RS12210) or (BN8908_RS12215 or BN8908_RS15840).
- ATP + Bicarbonate + Pyruvate -> ADP + H+ + Oxaloacetate + phosphate in the cytosol. pyruvate carboxylase (EC 6.4.1.1), encoded by BN8908_RS08565 or BN8908_RS10190.
- L-malate + NAD+ <-> H+ + NADH + Oxaloacetate in the cytosol. Malate Dehydrogenase (EC 1.1.1.299, 1.1.1.37), encoded by BN8908_RS11680.
- ATP + Oxaloacetate <-> ADP + CO2 + Phosphoenolpyruvate in the cytosol. phosphoenolpyruvate carboxykinase (EC 4.1.1.49), encoded by BN8908_RS10365.
- Fumarate + Menaquinol 8 -> Menaquinone 8 + Succinate in the cytosol. fumarate reductase (EC 1.3.99.1), no gene assigned.
- Ubiquinone-8 + Succinate -> Fumarate + Ubiquinol-8 in the cytosol. succinate dehydrogenase (irreversible) (EC 1.3.5.2), encoded by BN8908_RS16815 or BN8908_RS16805 or BN8908_RS16810.
- 2-Demethylmenaquinol 8 + Fumarate -> 2-Demethylmenaquinone 8 + Succinate in the cytosol. fumarate reductase (EC 1.3.99.1), no gene assigned.
- Fumarate + Ubiquinol-8 -> Ubiquinone-8 + Succinate in the cytosol. fumarate reductase (EC 1.3.99.1), no gene assigned.
- Fumarate + H2O <-> L-malate in the cytosol. Fumarase (EC 4.2.1.2), encoded by BN8908_RS03925 or BN8908_RS08500.

Subsystem: Citric acid cycle